Organism: Streptomyces mimosae. Proteins placed by automatic annotation (unreviewed entries).

Sub-pathway: IMP from 5-formamido-1-(5-phospho-D-ribosyl)imidazole-4-carboxamide
Step 1 of 1: IMP cyclohydrolase (EC 3.5.4.10); phosphoribosylaminoimidazolecarboxamide formyltransferase (EC 2.1.2.3). Genes: purH (FH607_010455, A0A5N6AF78)
  IMP + H2O = 5-formamido-1-(5-phospho-D-ribosyl)imidazole-4-carboxamide [RHEA:18445]
  (6R)-10-formyltetrahydrofolate + 5-amino-1-(5-phospho-beta-D-ribosyl)imidazole-4-carboxamide = 5-formamido-1-(5-phospho-D-ribosyl)imidazole-4-carboxamide + (6S)-5,6,7,8-tetrahydrofolate [RHEA:22192]

Sub-pathway: N(1)-(5-phospho-D-ribosyl)glycinamide from 5-phospho-alpha-D-ribose 1-diphosphate
Step 1 of 2: amidophosphoribosyltransferase (EC 2.4.2.14). Genes: purF (FH607_023730, A0A5N6A173)
  5-phospho-beta-D-ribosylamine + L-glutamate + diphosphate = 5-phospho-alpha-D-ribose 1-diphosphate + L-glutamine + H2O [RHEA:14905]
Step 2 of 2: phosphoribosylamine--glycine ligase (EC 6.3.4.13). Genes: purD (FH607_023820, A0A5N5ZZ34)
  5-phospho-beta-D-ribosylamine + glycine + ATP = N(1)-(5-phospho-beta-D-ribosyl)glycinamide + ADP + phosphate + H(+) [RHEA:17453]

Sub-pathway: N(2)-formyl-N(1)-(5-phospho-D-ribosyl)glycinamide from N(1)-(5-phospho-D-ribosyl)glycinamide (10-formyl THF route)
Step 1 of 1: phosphoribosylglycinamide formyltransferase 1 (EC 2.1.2.2). Genes: purN (FH607_010450, A0A5N6AIA0)
  N(1)-(5-phospho-beta-D-ribosyl)glycinamide + (6R)-10-formyltetrahydrofolate = N(2)-formyl-N(1)-(5-phospho-beta-D-ribosyl)glycinamide + (6S)-5,6,7,8-tetrahydrofolate + H(+) [RHEA:15053]

Sub-pathway: 5-amino-1-(5-phospho-D-ribosyl)imidazole from N(2)-formyl-N(1)-(5-phospho-D-ribosyl)glycinamide
Step 1 of 2: phosphoribosylformylglycinamidine synthase (EC 6.3.5.3). Genes: purL (FH607_023755, A0A5N5ZZ24), purS (FH607_023765, A0A5N6A1J5)
  N(2)-formyl-N(1)-(5-phospho-beta-D-ribosyl)glycinamide + L-glutamine + ATP + H2O = 2-formamido-N(1)-(5-O-phospho-beta-D-ribosyl)acetamidine + L-glutamate + ADP + phosphate + H(+) [RHEA:17129]
Step 1 of 2: phosphoribosylformylglycinamidine synthase (EC 6.3.5.3); glutaminase (EC 3.5.1.2). Genes: purQ (FH607_023760, A0A5N5ZZQ2)
  N(2)-formyl-N(1)-(5-phospho-beta-D-ribosyl)glycinamide + L-glutamine + ATP + H2O = 2-formamido-N(1)-(5-O-phospho-beta-D-ribosyl)acetamidine + L-glutamate + ADP + phosphate + H(+) [RHEA:17129]
  L-glutamine + H2O = L-glutamate + NH4(+) [RHEA:15889]
Step 2 of 2: phosphoribosylformylglycinamidine cyclo-ligase (EC 6.3.3.1). Genes: purM (FH607_023725, A0A5N6A305)
  2-formamido-N(1)-(5-O-phospho-beta-D-ribosyl)acetamidine + ATP = 5-amino-1-(5-phospho-beta-D-ribosyl)imidazole + ADP + phosphate + H(+) [RHEA:23032]

Sub-pathway: 5-amino-1-(5-phospho-D-ribosyl)imidazole-4-carboxylate from 5-amino-1-(5-phospho-D-ribosyl)imidazole (N5-CAIR route)
Step 1 of 2: 5-(carboxyamino)imidazole ribonucleotide synthase (EC 6.3.4.18). Genes: purK (FH607_027555, A0A5N5ZYF8)
  5-amino-1-(5-phospho-beta-D-ribosyl)imidazole + hydrogencarbonate + ATP = 5-carboxyamino-1-(5-phospho-D-ribosyl)imidazole + ADP + phosphate + 2 H(+) [RHEA:19317]
Step 2 of 2: 5-(carboxyamino)imidazole ribonucleotide mutase (EC 5.4.99.18). Genes: purE (FH607_027550, A0A5N5ZUE6)
  5-carboxyamino-1-(5-phospho-D-ribosyl)imidazole + H(+) = 5-amino-1-(5-phospho-D-ribosyl)imidazole-4-carboxylate [RHEA:13193]

Sub-pathway: 5-amino-1-(5-phospho-D-ribosyl)imidazole-4-carboxamide from 5-amino-1-(5-phospho-D-ribosyl)imidazole-4-carboxylate
Step 1 of 2: phosphoribosylaminoimidazolesuccinocarboxamide synthase (EC 6.3.2.6). Genes: purC (FH607_023805, A0A5N5ZZ51)
  5-amino-1-(5-phospho-D-ribosyl)imidazole-4-carboxylate + L-aspartate + ATP = (2S)-2-[5-amino-1-(5-phospho-beta-D-ribosyl)imidazole-4-carboxamido]succinate + ADP + phosphate + 2 H(+) [RHEA:22628]
Step 2 of 2: adenylosuccinate lyase (EC 4.3.2.2). Genes: FH607_027285 (A0A5N5ZVN6)
  N(6)-(1,2-dicarboxyethyl)-AMP = fumarate + AMP [RHEA:16853]
  (2S)-2-[5-amino-1-(5-phospho-beta-D-ribosyl)imidazole-4-carboxamido]succinate = 5-amino-1-(5-phospho-beta-D-ribosyl)imidazole-4-carboxamide + fumarate [RHEA:23920]

Sub-pathway: formate from 10-formyl-5,6,7,8-tetrahydrofolate
Step 1 of 1: formyltetrahydrofolate deformylase (EC 3.5.1.10). Genes: purU (FH607_016320, A0A5N6A8E5)
  (6R)-10-formyltetrahydrofolate + H2O = (6S)-5,6,7,8-tetrahydrofolate + formate + H(+) [RHEA:19833]

Pathway: IMP biosynthesis via de novo pathway (purine metabolism) in Streptomyces mimosae.
